7-cyano-7-deazaguanine biosynthesis in Halogranum amylolyticum

Class: Purine metabolism. Proteins placed by automatic annotation (unreviewed entries).

Member: 7-carboxy-7-deazaguanine synthase (EC 4.3.99.3). Genes: queE (SAMN04487948_106168, A0A1H8TD79)
  6-carboxy-5,6,7,8-tetrahydropterin + H(+) = 7-carboxy-7-carbaguanine + NH4(+) [RHEA:27974]
Member: 7-cyano-7-deazaguanine synthase (EC 6.3.4.20). Genes: queC (SAMN04487948_106167, A0A1H8TD61)
  7-carboxy-7-carbaguanine + NH4(+) + 2 ATP = 7-cyano-7-carbaguanine + 2 AMP + 2 diphosphate + 2 H(+) [RHEA:27982]
